Pectin degradation in Stappia indica

Class: Glycan metabolism. Proteins placed by automatic annotation (unreviewed entries).

Sub-pathway: 2-dehydro-3-deoxy-D-gluconate from pectin
Step 4 of 5: 5-dehydro-4-deoxy-D-glucuronate isomerase (EC 5.3.1.17). Genes: kduI (SAMN05421512_10556, A0A285SK12)
  5-dehydro-4-deoxy-D-glucuronate = 3-deoxy-D-glycero-2,5-hexodiulosonate [RHEA:23896]
